One subsystem of AGORA2 Bacillus cereus subsp cytotoxis NVH 391 98, a genome-scale metabolic model of Bacillus cereus subsp cytotoxis NVH 391 98, version 2.01: 14 reactions and 25 genes.

1. 3, 4-Dihydroxyphenylethyleneglycol:NAD+ Oxidoreductase, EC 1.1.1.1
   3,4-Dihydroxymandelaldehyde + H+ + NADH <=> 3,4-Dihydroxyphenylethyleneglycol + NAD+  (cytosol)
   Genes: BCER98_RS09915 or BCER98_RS07755 or BCER98_RS08485 or adhP or BCER98_RS08395

2. 3-Hydroxyphenylacetate,NADH:oxygen oxidoreductase (3-hydroxylating), EC 1.14.13.3
   3-Hydroxyphenylacetate + H+ + NADH + O2 => (3,4-dihydroxyphenyl)acetate + H2O + NAD+  (cytosol)
   Genes: hpaB

3. 3,4-dihydroxyphenylacetate 2,3-dioxygenase, EC 1.13.11.15
   (3,4-dihydroxyphenyl)acetate + O2 => 5-Carboxymethyl-2-hydroxymuconate semialdehyde + H+  (cytosol)
   Genes: (hpaD or hpaD) or (hpaD or hpaD)

4. 4 carboxy 2 hydroxymuconate 6 semialdehyde dehydrogenase, EC 1.1.1.312
   5-Carboxymethyl-2-hydroxymuconate semialdehyde + H2O + NAD+ => 5-Carboxymethyl-2-hydroxymuconate + 2 H+ + NADH  (cytosol)
   Genes: hpaE or hpaE

5. 5 carboxymethyl 2 hydroxymuconate delta isomerase, EC 5.3.3.10
   5-Carboxymethyl-2-hydroxymuconate <=> 5-Carboxy-2-oxohept-3-enedioate  (cytosol)
   Genes: BCER98_RS05315

6. 5 carboxy 2 oxohept 3 enedioate decarboxylation, EC 4.1.1.68
   5-Carboxy-2-oxohept-3-enedioate + H+ => 2-Hydroxyhepta-2-4-dienedioate + CO2  (cytosol)
   Genes: BCER98_RS05305 or BCER98_RS05310

7. 2-hydroxyhepta-2,4-diene-1,7-dioate isomerase, EC 4.1.1.68
   2-Hydroxyhepta-2-4-dienedioate <=> 2-Oxohept-3-ene-1,7-dioate  (cytosol)
   Genes: BCER98_RS05310 or BCER98_RS05310 or BCER98_RS05305 or BCER98_RS05305

8. 4-hydroxyphenylacetate,nadh[c]:oxygen oxidoreductase (3-hydroxylating), EC 1.14.13.3
   4-hydroxyphenylacetate + H+ + NADH + O2 => (3,4-dihydroxyphenyl)acetate + H2O + NAD+  (cytosol)
   Genes: hpaB

9. 2,4-dihydroxyhept-2-ene-1,7-dioic acid aldolase, EC 4.1.2.52
   2,4-Dihydroxyhept-2-enedioate => Pyruvate + Succinic semialdehyde  (cytosol)
   Genes: hpaI

10. 3-Maleylpyruvate cis-trans-isomerase
   Maleylpyruvate <=> 3-Fumarylpyruvate  (cytosol)
   Genes: prsA or prsA

11. ATP:[protein]-L-tyrosine O-phosphotransferase (receptor-type)
   ATP + H+ + Protein tyrosine <=> Protein Tyrosine Phosphate + ADP  (cytosol)
   Genes: WP_041810297.1 or BCER98_RS02765 or WP_041810343.1 or BCER98_RS15785 or kdpDN or BCER98_RS04565 or WP_041810239.1

12. Tyrosine Transaminase, EC 2.6.1.1, 2.6.1.5, 2.6.1.57, 2.6.1.9
   2-Oxoglutarate + L-tyrosine <=> 3-(4-hydroxyphenyl)pyruvate + L-glutamate  (cytosol)
   Genes: 315749.4.1272_17_20.peg or 315749.4.1272_17_20.peg or 315749.4.1299_16_21.peg or 315749.4.1299_16_21.peg or 315749.4.2427_21.peg

13. 4-Hydroxyphenylpyruvate:Oxygen Oxidoreductase, EC 1.13.11.27
   3-(4-hydroxyphenyl)pyruvate + O2 => CO2 + homogentisate  (cytosol)
   Genes: (hppD or hppD) or (hppD or hppD)

14. Homogentisate:Oxygen 1, 2-Oxidoreductase (Decyclizing), EC 1.13.11.5
   homogentisate + O2 => 4-maleylacetoacetate + H+  (cytosol)
   Genes: BCER98_RS01325 or BCER98_RS01325

Subsystem: Tyrosine metabolism